Organism: Rhodococcus erythropolis PR4. Proteins placed by automatic annotation (unreviewed entries).

Sub-pathway: L-ectoine from L-aspartate 4-semialdehyde
Step 1 of 3: diaminobutyrate--2-oxoglutarate transaminase (EC 2.6.1.76). Genes: ectB (RER_37860, C1A1K9)
  L-2,4-diaminobutanoate + 2-oxoglutarate = L-aspartate 4-semialdehyde + L-glutamate [RHEA:11160]
Step 2 of 3: diaminobutyrate acetyltransferase (EC 2.3.1.178). Genes: ectA (RER_37850, C1A1K8)
  L-2,4-diaminobutanoate + acetyl-CoA = (2S)-4-acetamido-2-aminobutanoate + CoA + H(+) [RHEA:16901]

Pathway: ectoine biosynthesis (amine and polyamine biosynthesis) in Rhodococcus erythropolis PR4.
